Arachidonic acid metabolism - Kwoniella dendrophila
KEGG pathway kep00590
Organism: Kwoniella dendrophila (Eukaryotes > Fungi > Basidiomycetes > Tremellomycetes)
Derived from the reference map by orthology, which does not show that the pathway is active here.
Class: Metabolism > Lipid metabolism

## Reactions
Prostaglandin E2 => Prostaglandin F2alpha. Prostaglandin F2alpha + NADP+ <=> Prostaglandin E2 + NADPH + H+ (R02581, EC 1.1.1.184, 1.1.1.189). Catalysed by carbonyl reductase 1: L201_000945 (91091617).
Leukotriene A4 => Leukotriene B4. Leukotriene A4 + H2O <=> Leukotriene B4 (R03057, EC 3.3.2.6). Catalysed by leukotriene-A4 hydrolase: L201_005836 (91096506).
Leukotriene C4 => Leukotriene D4. Leukotriene C4 + H2O <=> Leukotriene D4 + L-Glutamate (R09875, EC 3.4.19.14). Catalysed by gamma-glutamyltranspeptidase / glutathione hydrolase / leukotriene-C4 hydrolase: L201_002113 (91092785).
